Pathway: Purine metabolism - Leptospira santarosai
KEGG pathway lst00230
Organism: Leptospira santarosai (Prokaryotes > Bacteria > Spirochaetota > Leptospira)
Derived from the reference map by orthology, which does not show that the pathway is active here.
Class: Metabolism > Nucleotide metabolism

De novo purine biosynthesis, PRPP + glutamine => IMP (module M00048, complete in this genome):
1) 5-Phospho-alpha-D-ribose 1-diphosphate + L-Glutamine => 5-Phosphoribosylamine. 5-Phosphoribosylamine + Diphosphate + L-Glutamate <=> L-Glutamine + 5-Phospho-alpha-D-ribose 1-diphosphate + H2O (R01072, EC 2.4.2.14). Catalysed by amidophosphoribosyltransferase: LSS_04841.
2) 5-Phosphoribosylamine => 5'-Phosphoribosylglycinamide. ATP + 5-Phosphoribosylamine + Glycine <=> ADP + Orthophosphate + 5'-Phosphoribosylglycinamide (R04144, EC 6.3.4.13). Catalysed by phosphoribosylamine---glycine ligase: LSS_17550.
3) 5'-Phosphoribosylglycinamide => 5'-Phosphoribosyl-N-formylglycinamide. 10-Formyltetrahydrofolate + 5'-Phosphoribosylglycinamide <=> Tetrahydrofolate + 5'-Phosphoribosyl-N-formylglycinamide (R04325, EC 2.1.2.2). Catalysed by phosphoribosylglycinamide formyltransferase 1: LSS_12679. Alternatively: Formate + ATP + 5'-Phosphoribosylglycinamide <=> ADP + Orthophosphate + 5'-Phosphoribosyl-N-formylglycinamide (R06974, EC 6.3.1.21). Catalysed by phosphoribosylglycinamide formyltransferase 2: purT (LSS_05815).
4) 5'-Phosphoribosyl-N-formylglycinamide => 2-(Formamido)-N1-(5'-phosphoribosyl)acetamidine. ATP + 5'-Phosphoribosyl-N-formylglycinamide + L-Glutamine + H2O <=> ADP + Orthophosphate + 2-(Formamido)-N1-(5'-phosphoribosyl)acetamidine + L-Glutamate (R04463, EC 6.3.5.3). Catalysed by phosphoribosylformylglycinamidine synthase subunit PurS: LSS_18583; phosphoribosylformylglycinamidine synthase subunit PurQ / glutaminase: LSS_18588; phosphoribosylformylglycinamidine synthase subunit PurL: LSS_15746.
5) 2-(Formamido)-N1-(5'-phosphoribosyl)acetamidine => Aminoimidazole ribotide. ATP + 2-(Formamido)-N1-(5'-phosphoribosyl)acetamidine <=> ADP + Orthophosphate + Aminoimidazole ribotide (R04208, EC 6.3.3.1). Catalysed by phosphoribosylformylglycinamidine cyclo-ligase: LSS_05673.
6) Aminoimidazole ribotide => 5-Carboxyamino-1-(5-phospho-D-ribosyl)imidazole. ATP + Aminoimidazole ribotide + HCO3- <=> ADP + Orthophosphate + 5-Carboxyamino-1-(5-phospho-D-ribosyl)imidazole (R07404, EC 6.3.4.18). Catalysed by 5-(carboxyamino)imidazole ribonucleotide synthase: LSS_02829.
7) 5-Carboxyamino-1-(5-phospho-D-ribosyl)imidazole <=> 1-(5-Phospho-D-ribosyl)-5-amino-4-imidazolecarboxylate (R07405, EC 5.4.99.18). Catalysed by 5-(carboxyamino)imidazole ribonucleotide mutase: LSS_02824.
8) 1-(5-Phospho-D-ribosyl)-5-amino-4-imidazolecarboxylate <=> 1-(5'-Phosphoribosyl)-5-amino-4-(N-succinocarboxamide)-imidazole. ATP + 1-(5-Phospho-D-ribosyl)-5-amino-4-imidazolecarboxylate + L-Aspartate <=> ADP + Orthophosphate + 1-(5'-Phosphoribosyl)-5-amino-4-(N-succinocarboxamide)-imidazole (R04591, EC 6.3.2.6). Catalysed by phosphoribosylaminoimidazole-succinocarboxamide synthase: LSS_18578.
9) 1-(5'-Phosphoribosyl)-5-amino-4-(N-succinocarboxamide)-imidazole <=> 1-(5'-Phosphoribosyl)-5-amino-4-imidazolecarboxamide. 1-(5'-Phosphoribosyl)-5-amino-4-(N-succinocarboxamide)-imidazole <=> Fumarate + 1-(5'-Phosphoribosyl)-5-amino-4-imidazolecarboxamide (R04559, EC 4.3.2.2). Catalysed by adenylosuccinate lyase: LSS_17180.
10) 1-(5'-Phosphoribosyl)-5-amino-4-imidazolecarboxamide => 1-(5'-Phosphoribosyl)-5-formamido-4-imidazolecarboxamide. 10-Formyltetrahydrofolate + 1-(5'-Phosphoribosyl)-5-amino-4-imidazolecarboxamide <=> Tetrahydrofolate + 1-(5'-Phosphoribosyl)-5-formamido-4-imidazolecarboxamide (R04560, EC 2.1.2.3). Catalysed by phosphoribosylaminoimidazolecarboxamide formyltransferase / IMP cyclohydrolase: purH (LSS_12674).
11) 1-(5'-Phosphoribosyl)-5-formamido-4-imidazolecarboxamide <=> IMP. IMP + H2O <=> 1-(5'-Phosphoribosyl)-5-formamido-4-imidazolecarboxamide (R01127, EC 3.5.4.10). Catalysed by phosphoribosylaminoimidazolecarboxamide formyltransferase / IMP cyclohydrolase: purH.

Guanine ribonucleotide biosynthesis, IMP => GDP,GTP (module M00050, complete in this genome):
1) IMP => Xanthosine 5'-phosphate. IMP + NAD+ + H2O <=> Xanthosine 5'-phosphate + NADH + H+ (R01130, EC 1.1.1.205). Catalysed by IMP dehydrogenase: LSS_12362.
2) Xanthosine 5'-phosphate => GMP. ATP + Xanthosine 5'-phosphate + Ammonia <=> AMP + Diphosphate + GMP (R01230, EC 6.3.5.2). Catalysed by GMP synthase (glutamine-hydrolysing): LSS_09219. Alternatively: ATP + Xanthosine 5'-phosphate + L-Glutamine + H2O <=> AMP + Diphosphate + GMP + L-Glutamate (R01231, EC 6.3.5.2). Catalysed by GMP synthase (glutamine-hydrolysing): LSS_09219.
3) GMP <=> GDP. ATP + GMP <=> ADP + GDP (R00332, EC 2.7.4.8). Catalysed by guanylate kinase: LSS_02574.
4) GDP <=> GTP. ATP + GDP <=> ADP + GTP (R00330, EC 2.7.4.6). Catalysed by nucleoside-diphosphate kinase: LSS_06280.

Adenine ribonucleotide biosynthesis, IMP => ADP,ATP (module M00049, complete in this genome):
1) IMP => N6-(1,2-Dicarboxyethyl)-AMP. GTP + IMP + L-Aspartate <=> GDP + Orthophosphate + N6-(1,2-Dicarboxyethyl)-AMP (R01135, EC 6.3.4.4). Catalysed by adenylosuccinate synthase: LSS_01054.
2) N6-(1,2-Dicarboxyethyl)-AMP => AMP. N6-(1,2-Dicarboxyethyl)-AMP <=> Fumarate + AMP (R01083, EC 4.3.2.2). Catalysed by adenylosuccinate lyase: LSS_17180.
3) AMP <=> ADP. ATP + AMP <=> 2 ADP (R00127, EC 2.7.4.3). Catalysed by adenylate kinase: LSS_00650.
4) ADP <=> ATP. ATP + NDP <=> ADP + Nucleoside triphosphate (R00331, EC 2.7.4.6). Catalysed by nucleoside-diphosphate kinase: LSS_06280.

Deoxyribonucleotide biosynthesis, ADP/GDP/CDP/UDP => dATP/dGTP/dCTP/dUTP (module M00053, partly present):
1) ADP => dADP. dADP + Thioredoxin disulfide + H2O <=> Thioredoxin + ADP (R02017, EC 1.17.4.1). Catalysed by ribonucleoside-diphosphate reductase alpha chain: LSS_19513.
2) dADP <=> dATP. ATP + dADP <=> ADP + dATP (R01137, EC 2.7.4.6). Catalysed by nucleoside-diphosphate kinase: LSS_06280.
3) New starting compound: GDP => dGDP. dGDP + Thioredoxin disulfide + H2O <=> GDP + Thioredoxin (R02019, EC 1.17.4.1). Catalysed by ribonucleoside-diphosphate reductase alpha chain: LSS_19513.
4) dGDP <=> dGTP. ATP + dGDP <=> ADP + dGTP (R01857, EC 2.7.4.6). Catalysed by nucleoside-diphosphate kinase: LSS_06280.
5) New starting compound: CDP => dCDP. dCDP + Thioredoxin disulfide + H2O <=> Thioredoxin + CDP (R02024, EC 1.17.4.1). Catalysed by ribonucleoside-diphosphate reductase alpha chain: LSS_19513.
6) dCDP => dCTP. ATP + dCDP <=> ADP + dCTP (R02326, EC 2.7.4.6). Catalysed by nucleoside-diphosphate kinase: LSS_06280.
7) New starting compound: UDP => dUDP. dUDP + Thioredoxin disulfide + H2O <=> Thioredoxin + UDP (R02018, EC 1.17.4.1). Catalysed by ribonucleoside-diphosphate reductase alpha chain: LSS_19513.
8) dUDP => dUTP. ATP + dUDP <=> ADP + dUTP (R02331, EC 2.7.4.6). Catalysed by nucleoside-diphosphate kinase: LSS_06280.

Adenine ribonucleotide degradation, AMP => Urate (module M00958, partly present):
1) AMP => IMP. Reaction R00181. No gene is listed for this step.
2) IMP => Inosine. IMP + H2O <=> Inosine + Orthophosphate (R01126, EC 3.1.3.5). Catalysed by 5'/3'-nucleotidase: LSS_03469.
3) From the substrate of step 1: AMP => Adenosine. AMP + H2O <=> Adenosine + Orthophosphate (R00183, EC 3.1.3.5). Catalysed by 5'/3'-nucleotidase: LSS_03469.
4) Adenosine => Inosine. Adenosine + H2O <=> Inosine + Ammonia (R01560, EC 3.5.4.4). Catalysed by purine-nucleoside/S-methyl-5'-thioadenosine phosphorylase / adenosine deaminase: LSS_09529.
5) Inosine <=> Hypoxanthine. Inosine + Orthophosphate <=> Hypoxanthine + alpha-D-Ribose 1-phosphate (R01863, EC 2.4.2.1). Catalysed by purine-nucleoside/S-methyl-5'-thioadenosine phosphorylase / adenosine deaminase: LSS_09529; purine/pyrimidine-nucleoside phosphorylase: LSS_19855.
6) Hypoxanthine => Xanthine. Reaction R01768 or R01769. No gene is listed for this step.
7) Xanthine => Urate. Reaction R02103 or R02107. No gene is listed for this step.

Guanine ribonucleotide degradation, GMP => Urate (module M00959, partly present):
1) GMP => Guanosine. GMP + H2O <=> Guanosine + Orthophosphate (R01227, EC 3.1.3.5). Catalysed by 5'/3'-nucleotidase: LSS_03469.
2) Guanosine <=> Guanine. Guanosine + Orthophosphate <=> Guanine + alpha-D-Ribose 1-phosphate (R02147, EC 2.4.2.1). Catalysed by purine-nucleoside/S-methyl-5'-thioadenosine phosphorylase / adenosine deaminase: LSS_09529; purine/pyrimidine-nucleoside phosphorylase: LSS_19855.
3) Guanine => Xanthine. Reaction R01676. No gene is listed for this step.
4) Xanthine => Urate. Reaction R02103 or R02107. No gene is listed for this step.

Further reactions:
D-Ribose 5-phosphate => 5-Phospho-alpha-D-ribose 1-diphosphate. ATP + D-Ribose 5-phosphate <=> AMP + 5-Phospho-alpha-D-ribose 1-diphosphate (R01049, EC 2.7.6.1). Catalysed by ribose-phosphate pyrophosphokinase: LSS_19905.
1-(5'-Phosphoribosyl)-5-amino-4-imidazolecarboxamide <=> 5-Amino-4-imidazolecarboxyamide. 1-(5'-Phosphoribosyl)-5-amino-4-imidazolecarboxamide + Diphosphate <=> 5-Amino-4-imidazolecarboxyamide + 5-Phospho-alpha-D-ribose 1-diphosphate (R04378, EC 2.4.2.7). Catalysed by adenine phosphoribosyltransferase: LSS_07244.
Hypoxanthine => IMP. IMP + Diphosphate <=> Hypoxanthine + 5-Phospho-alpha-D-ribose 1-diphosphate (R01132, EC 2.4.2.8). Catalysed by hypoxanthine phosphoribosyltransferase: LSS_05945.
dAMP <=> dADP. ATP + dAMP <=> ADP + dADP (R01547, EC 2.7.4.3). Catalysed by adenylate kinase: LSS_00650.
dAMP <=> Deoxyadenosine. dAMP + H2O <=> Deoxyadenosine + Orthophosphate (R02088, EC 3.1.3.5). Catalysed by 5'/3'-nucleotidase: LSS_03469.
AMP <=> Adenine. AMP + Diphosphate <=> Adenine + 5-Phospho-alpha-D-ribose 1-diphosphate (R00190, EC 2.4.2.7). Catalysed by adenine phosphoribosyltransferase: LSS_07244.
Adenosine <=> Adenine. Adenosine + Orthophosphate <=> Adenine + alpha-D-Ribose 1-phosphate (R01561, EC 2.4.2.1). Catalysed by purine-nucleoside/S-methyl-5'-thioadenosine phosphorylase / adenosine deaminase: LSS_09529; purine/pyrimidine-nucleoside phosphorylase: LSS_19855.
Xanthine => Xanthosine 5'-phosphate. Xanthosine 5'-phosphate + Diphosphate <=> Xanthine + 5-Phospho-alpha-D-ribose 1-diphosphate (R02142, EC 2.4.2.8). Catalysed by hypoxanthine phosphoribosyltransferase: LSS_05945.
Xanthosine 5'-phosphate => Xanthosine. Xanthosine 5'-phosphate + H2O <=> Xanthosine + Orthophosphate (R02719, EC 3.1.3.5). Catalysed by 5'/3'-nucleotidase: LSS_03469.
Xanthosine <=> Xanthine. Xanthosine + Orthophosphate <=> Xanthine + alpha-D-Ribose 1-phosphate (R02297, EC 2.4.2.1). Catalysed by purine/pyrimidine-nucleoside phosphorylase: LSS_19855.
ADP => P1,P4-Bis(5'-adenosyl)tetraphosphate. ADP + ATP <=> Orthophosphate + P1,P4-Bis(5'-adenosyl)tetraphosphate (R00126, EC 2.7.7.53). Catalysed by ATP adenylyltransferase: LSS_00120.
ATP => AMP. ATP + H2O <=> AMP + Diphosphate (R00087, EC 3.6.1.9). Catalysed by nucleoside triphosphate diphosphatase: LSS_04951.
ATP => 3',5'-Cyclic AMP. ATP <=> 3',5'-Cyclic AMP + Diphosphate (R00089, EC 4.6.1.1). Catalysed by adenylate cyclase: LSS_01114, LSS_02534, LSS_06879, LSS_07684, LSS_10438, LSS_11565, LSS_14099, LSS_16211, LSS_17075, LSS_18528, LSS_21560.
Guanine => GMP. GMP + Diphosphate <=> Guanine + 5-Phospho-alpha-D-ribose 1-diphosphate (R01229, EC 2.4.2.8). Catalysed by hypoxanthine phosphoribosyltransferase: LSS_05945.
dGTP => dGMP. dGTP + H2O <=> dGMP + Diphosphate (R01855, EC 3.6.1.-). Catalysed by XTP/dITP diphosphohydrolase: LSS_06390.
dGMP <=> Deoxyguanosine. dGMP + H2O <=> Deoxyguanosine + Orthophosphate (R01968, EC 3.1.3.5). Catalysed by 5'/3'-nucleotidase: LSS_03469.
dGMP <=> dGDP. ATP + dGMP <=> ADP + dGDP (R02090, EC 2.7.4.8). Catalysed by guanylate kinase: LSS_02574.
N6-Succino-2-amino-2'-deoxyadenylate => dZMP. N6-Succino-2-amino-2'-deoxyadenylate <=> dZMP + Fumarate (R12851, EC 4.3.2.2). Catalysed by adenylosuccinate lyase: LSS_17180.
dZMP => dZDP. dZMP + ATP <=> dZDP + ADP (R12852, EC 2.7.4.8). Catalysed by guanylate kinase: LSS_02574.
dZDP => dZTP. dZDP + ATP <=> dZTP + ADP (R12853, EC 2.7.4.6). Catalysed by nucleoside-diphosphate kinase: LSS_06280.
dGTP => Deoxyguanosine. dGTP + H2O <=> Deoxyguanosine + Triphosphate (R01856, EC 3.1.5.1). Catalysed by dGTPase: LSS_12714.
GTP => GMP. GTP + H2O <=> GMP + Diphosphate (R00426, EC 3.6.1.9). Catalysed by nucleoside triphosphate diphosphatase: LSS_04951.
GTP => Guanosine 3'-diphosphate 5'-triphosphate. ATP + GTP <=> AMP + Guanosine 3'-diphosphate 5'-triphosphate (R00429, EC 2.7.6.5). Catalysed by GTP diphosphokinase / guanosine-3',5'-bis(diphosphate) 3'-diphosphatase: LSS_17160.
Guanosine 3'-diphosphate 5'-triphosphate <=> Guanosine 3',5'-bis(diphosphate). Guanosine 3'-diphosphate 5'-triphosphate + H2O <=> Guanosine 3',5'-bis(diphosphate) + Orthophosphate (R03409, EC 3.6.1.11, 3.6.1.40). Catalysed by exopolyphosphatase / guanosine-5'-triphosphate,3'-diphosphate pyrophosphatase: LSS_10603.
Guanosine 3',5'-bis(diphosphate) <=> GDP. Guanosine 3',5'-bis(diphosphate) + H2O <=> GDP + Diphosphate (R00336, EC 3.1.7.2). Catalysed by GTP diphosphokinase / guanosine-3',5'-bis(diphosphate) 3'-diphosphatase: LSS_17160.
GTP => 3',5'-Cyclic GMP. GTP <=> 3',5'-Cyclic GMP + Diphosphate (R00434, EC 4.6.1.1). Catalysed by adenylate cyclase: LSS_01114, LSS_02534, LSS_06879, LSS_07684, LSS_10438, LSS_11565, LSS_14099, LSS_16211, LSS_17075, LSS_18528, LSS_21560.
IDP <=> ITP. ATP + IDP <=> ADP + ITP (R00722, EC 2.7.4.6). Catalysed by nucleoside-diphosphate kinase: LSS_06280.
ITP => IMP. ITP + H2O <=> IMP + Diphosphate (R00720, EC 3.6.1.66). Catalysed by XTP/dITP diphosphohydrolase: LSS_06390; nucleoside triphosphate diphosphatase: LSS_04951.
alpha-D-Ribose 1-phosphate <=> D-Ribose 5-phosphate (R01057, EC 5.4.2.2). Catalysed by phosphoglucomutase: LSS_09549.
XTP => Xanthosine 5'-phosphate. XTP + H2O <=> Xanthosine 5'-phosphate + Diphosphate (R02720, EC 3.6.1.66). Catalysed by XTP/dITP diphosphohydrolase: LSS_06390.
dIDP <=> dITP. ATP + dIDP <=> ADP + dITP (R03530, EC 2.7.4.6). Catalysed by nucleoside-diphosphate kinase: LSS_06280.
dITP => 2'-Deoxyinosine 5'-phosphate. dITP + H2O <=> 2'-Deoxyinosine 5'-phosphate + Diphosphate (R03531, EC 3.6.1.66). Catalysed by XTP/dITP diphosphohydrolase: LSS_06390.
3'-AMP => Adenosine. 3'-AMP + H2O <=> Adenosine + Orthophosphate (R01562, EC 3.1.3.6). Catalysed by 5'/3'-nucleotidase: LSS_03469.
Guanosine 3'-phosphate => Guanosine. Guanosine 3'-phosphate + H2O <=> Guanosine + Orthophosphate (R02148, EC 3.1.3.6). Catalysed by 5'/3'-nucleotidase: LSS_03469.
Sulfate => Adenylyl sulfate. ATP + Sulfate <=> Diphosphate + Adenylyl sulfate (R00529, EC 2.7.7.4). Catalysed by sulfate adenylyltransferase subunit 1: LSS_08244; sulfate adenylyltransferase subunit 2: LSS_08249.
Adenylyl sulfate => P1,P4-Bis(5'-adenosyl)tetraphosphate. Adenylyl sulfate + ATP <=> Sulfate + P1,P4-Bis(5'-adenosyl)tetraphosphate (R01618, EC 2.7.7.53). Catalysed by ATP adenylyltransferase: LSS_00120.

Modules complete in this genome:
De novo purine biosynthesis, PRPP + glutamine => IMP (M00048)
Adenine ribonucleotide biosynthesis, IMP => ADP,ATP (M00049)
Guanine ribonucleotide biosynthesis, IMP => GDP,GTP (M00050)
PRPP biosynthesis, ribose-5P => PRPP (M00005)
